Vesicle trafficking > post-Golgi trafficking > vesicle tethering > GARP/EARP complexes > component VPS51/UNH
Cenchrus purpureus, MapMan bin assignment (PLAZA 5.0)

Identifier: 22.3.4.8.1
Parent bin: Vesicle trafficking > post-Golgi trafficking > vesicle tethering > GARP/EARP complexes

Genes assigned to this bin (2):
- GWHGAORA019557
- GWHGAORA051019
